N(7)-methylguanine-tRNA biosynthesis in Pararhodospirillum oryzae

Class: tRNA modification. Proteins placed by automatic annotation (unreviewed entries).

Member: tRNA (guanine(46)-N(7))-methyltransferase (EC 2.1.1.33). Genes: trmB (ROR02_28230, A0A512HB71)
  guanosine(46) in tRNA + S-adenosyl-L-methionine = N(7)-methylguanosine(46) in tRNA + S-adenosyl-L-homocysteine [RHEA:42708]
